Pyridoxal 5'-phosphate biosynthesis in Circinella minor

Class: Cofactor biosynthesis. Proteins placed by automatic annotation (unreviewed entries).

Member: pyridoxal 5'-phosphate synthase (glutamine hydrolyzing) (EC 4.3.3.6). Genes: INT45_011849 (A0A8H7VGI5)
  aldehydo-D-ribose 5-phosphate + D-glyceraldehyde 3-phosphate + L-glutamine = pyridoxal 5'-phosphate + L-glutamate + phosphate + 3 H2O + H(+) [RHEA:31507]
